A KEGG organism pathway
Organism: Naegleria gruberi (Eukaryotes > Protists > Heterolobosea > Tetramitia)
Derived from the reference map by orthology, which does not show that the pathway is active here.

## Genes
* NAEGRDRAFT_88235: hypothetical protein [K03122]
* NAEGRDRAFT_63919: hypothetical protein [K03123]
* NAEGRDRAFT_58428: transcription initiation factor [K03124]
* NAEGRDRAFT_78851: TATA-box binding protein [K03120]
* NAEGRDRAFT_48788: hypothetical protein [K03125; EC 2.3.1.48, 2.7.11.1]
* NAEGRDRAFT_65369: hypothetical protein [K03128]
* NAEGRDRAFT_71677: hypothetical protein [K03134]
* NAEGRDRAFT_81220: transcription initiation factor TFIID subunit [K03130]
* NAEGRDRAFT_1097: hypothetical protein [K03131]
* NAEGRDRAFT_4666: hypothetical protein [K03133]
* NAEGRDRAFT_45427: hypothetical protein [K03135]
* NAEGRDRAFT_5555: hypothetical protein [K03127]
* AM36 (NAEGRDRAFT_61798): hypothetical protein [K03136]
* NAEGRDRAFT_76715: hypothetical protein [K03137]
* NAEGRDRAFT_77700: transcription initiation factor IIF, beta subunit [K03139; EC 5.6.2.-]
* NAEGRDRAFT_61113: hypothetical protein [K03141]
* NAEGRDRAFT_34964: RNA polymerase II transcription factor TFIIH subunit [K03142]
* NAEGRDRAFT_68603: hypothetical protein [K03143]
* NAEGRDRAFT_68362: hypothetical protein [K03144]
* NAEGRDRAFT_29347: hypothetical protein [K10843; EC 5.6.2.4]
* NAEGRDRAFT_50960: hypothetical protein [K10843; EC 5.6.2.4]
* NAEGRDRAFT_80698: DNA repair helicase UVH6 [K10844; EC 5.6.2.3]
* NAEGRDRAFT_2502: hypothetical protein [K02202; EC 2.7.11.22, 2.7.11.23]
* NAEGRDRAFT_50931: cyclin box fold domain-containing protein [K06634]

This pathway is Basal transcription factors - Naegleria gruberi.
KEGG pathway ngr03022
Class: Genetic Information Processing > Transcription
